L-citrulline biosynthesis

Organism: Zea mays NC358
Source: MaizeGDB_E2P2_NC358 E2P2 pathway table (computationally predicted pathway/genome database)

Identifier: CITRULBIO-PWY
Pathway class: L-citrulline Biosynthesis
Linked pathways: L-proline -> L-proline biosynthesis I; L-glutamine -> L-glutamine biosynthesis I
Evidence in the reference record: computational

Summary (from the reference record of this pathway):
General Information: L-citrulline is a non-standard amino acid that is not normally incorporated into proteins during protein synthesis. The name citrulline was coined in 1930 from Citrullus lanatus var lanatus, the Latin name of the watermelon, from which it was first isolated. Citrulline might be an import metabolite involved in the shuttling of nitrogen between the mitochondrion and chloroplast. The existence of an ornithine-citrulline shuttle has been speculated. This shuttle would allow the safe transport of the toxic metabolite ammonia in the form of amino acids. The ornithine-citrulline shuttle also provides a means for the transport of carbon dioxide from mitochondria to plastids [PMID 16143558]. L-ornithine is an important precursor in the biosynthesis of polyamines. Note on the pathway's relevance in Arabidopsis: To the best of our knowledge, the pathway presented here has not been confirmed although all the steps of which it is composed have enzymes associated to them (experimentally demonstrated or not). For this reason, we have kept this pathway in the database until further evidence proves or disprove its existence. In plants, the conversion of L-glutamate to L-glutamate-5-semialdehyde is catalyzed by a bifunctional enzyme, δ1-pyrroline-5-carboxylate synthetase, that has both γ-glutamyl kinase and γ-glutamyl phosphate reductase activities [PMID 9223347].

Reactions in order:
1. L-glutamine + H2O => L-glutamate + ammonia + H+ (EC 3.5.1.38, 3.5.1.2; GLUTAMIN-RXN)
   no enzyme is linked to this step in the database
2. L-glutamate + ATP => γ-L-glutamyl 5-phosphate + ADP (EC 2.7.2.11; GLUTKIN-RXN)
   enzyme: glutamate 5-kinase, encoded by Zm00037ab294000, Zm00037ab351600, Zm00037ab371520, Zm00037ab388520
3. γ-L-glutamyl 5-phosphate + NADPH + H+ => L-glutamate 5-semialdehyde + phosphate + NADP+ (EC 1.2.1.41; GLUTSEMIALDEHYDROG-RXN)
   enzyme: glutamate-5-semialdehyde dehydrogenase, encoded by Zm00037ab294000, Zm00037ab351600, Zm00037ab371520, Zm00037ab388520
4. an electron-transfer quinone + L-proline [in] => an electron-transfer quinol + H+ [in] + (S)-1-pyrroline-5-carboxylate [in] (EC 1.5.5.2; RXN-14903; location: inner membrane (sensu Gram-negative Bacteria))
   enzyme: proline dehydrogenase, encoded by Zm00037ab022930, Zm00037ab166930, Zm00037ab395260
5. H+ + H2O + (S)-1-pyrroline-5-carboxylate <=> L-glutamate 5-semialdehyde (SPONTPRO-RXN; spontaneous)
6. L-glutamate + L-glutamate 5-semialdehyde => L-ornithine + 2-oxoglutarate (EC 2.6.1.13; ORNITHINE-GLU-AMINOTRANSFERASE-RXN)
   enzyme: ornithine aminotransferase, encoded by Zm00037ab050810
   follows step 3
7. H2O + L-arginine => urea + L-ornithine (EC 3.5.3.1; ARGINASE-RXN)
   enzyme: arginase, encoded by Zm00037ab423290
8. L-ornithine + carbamoyl phosphate <=> H+ + L-citrulline + phosphate (EC 2.1.3.3; ORNCARBAMTRANSFER-RXN)
   enzyme: ornithine carbamoyltransferase, encoded by Zm00037ab126510, Zm00037ab190010, Zm00037ab254900, Zm00037ab364490, Zm00037ab407000, Zm00037ab423750
   follows step 6

Genes (15): Zm00037ab294000, Zm00037ab351600, Zm00037ab371520, Zm00037ab388520, Zm00037ab022930, Zm00037ab166930, Zm00037ab395260, Zm00037ab050810, Zm00037ab423290, Zm00037ab126510, Zm00037ab190010, Zm00037ab254900, Zm00037ab364490, Zm00037ab407000, Zm00037ab423750
